Organism: Luteimonas salinisoli. Proteins placed by automatic annotation (unreviewed entries).

Sub-pathway: 7,8-dihydroneopterin triphosphate from GTP
Step 1 of 1: GTP cyclohydrolase I (EC 3.5.4.16). Genes: folE2 (H0E84_01880, A0A853J8Q9), folE (H0E84_07290, A0A853JC13)
  GTP + H2O = 7,8-dihydroneopterin 3'-triphosphate + formate + H(+) [RHEA:17473]

Pathway: 7,8-dihydroneopterin triphosphate biosynthesis (cofactor biosynthesis) in Luteimonas salinisoli.
